# Multi-process regulation > UPR (Unfolded Protein Response) signalling > S1P/S2P-bZIP17/28 pathway > transcription factor protease (S2P)

Organism: Elaeis guineensis
Source: MapMan bin assignment (PLAZA 5.0)

Genes assigned to this bin (1):
- p5.00_sc00018_p0106

Identifier: 27.11.2.2
Parent bin: Multi-process regulation > UPR (Unfolded Protein Response) signalling > S1P/S2P-bZIP17/28 pathway
